One subsystem of EMBL GEMs Micromonospora carbonacea DSM 43168, a genome-scale metabolic model of Micromonospora carbonacea DSM 43168: 79 reactions and 74 genes.
The model file names no subsystems; reactions are grouped by the subsystem or pathway that their identifiers have in BiGG, VMH, KEGG or MetaCyc, so a group may be only a fragment of its pathway.

1. 2 Phosphoglycolate transport inout via proton symport
   H+ [extracellular space] + 2-Phosphoglycolate [extracellular space] ⇌ 2-Phosphoglycolate [cytosol] + H+ [cytosol]

2. 3  AMP transport inout via proton symport
   3'-AMP [extracellular space] + H+ [extracellular space] ⇌ H+ [cytosol] + 3'-AMP [cytosol]

3. 3  CMP transport in via proton symport
   3'-cmp [extracellular space] + H+ [extracellular space] ⇌ H+ [cytosol] + 3'-cmp [cytosol]

4. Guanosine 3  phsophate transport inout via proton symport
   3'-GMP [extracellular space] + H+ [extracellular space] ⇌ H+ [cytosol] + 3'-GMP [cytosol]

5. 3  UMP transport in via proton symport
   3'-UMP [extracellular space] + H+ [extracellular space] ⇌ H+ [cytosol] + 3'-UMP [cytosol]

6. L arabinitol transport via passive diffusion
   L Arabinitol [extracellular space] ⇌ L Arabinitol [cytosol]

7. ACYSBMNt
   Acetyl-cystine-bimane [cytosol] ⇌ Acetyl-cystine-bimane [extracellular space]

8. L-arabinose transport via ABC system, EC 3.6.3.17
   ATP [cytosol] + H2O [cytosol] + L-Arabinose [extracellular space] → ADP [cytosol] + L-Arabinose [cytosol] + H+ [cytosol] + Phosphate [cytosol]
   Genes: WP_074474570.1

9. L-arabinose transport via proton symport
   L-Arabinose [extracellular space] + H+ [extracellular space] ⇌ L-Arabinose [cytosol] + H+ [cytosol]
   Genes: WP_074472482.1

10. BMNt
   Bimane [cytosol] ⇌ Bimane [extracellular space]

11. R R  butanediol transport
   R R 2 3 Butanediol [cytosol] ⇌ R R 2 3 Butanediol [extracellular space]

12. Butanesulfonate transport via ABC system
   ATP [cytosol] + H2O [cytosol] + Butanesulfonate [extracellular space] → ADP [cytosol] + H+ [cytosol] + Phosphate [cytosol] + Butanesulfonate [cytosol]
   Genes: WP_074473166.1 and WP_074473511.1 and WP_074476176.1

13. Calcium transport inout via proton antiporter
   Calcium [cytosol] + H+ [extracellular space] ⇌ H+ [cytosol] + Calcium [extracellular space]
   Genes: WP_074477154.1

14. Cadmium transport out via ABC system, EC 3.6.3.46
   ATP [cytosol] + Cadmium [cytosol] + H2O [cytosol] → ADP [cytosol] + H+ [cytosol] + Phosphate [cytosol] + Cadmium [extracellular space]
   Genes: WP_074479161.1

15. Choline transport via ABC system
   ATP [cytosol] + H2O [cytosol] + Choline [extracellular space] → ADP [cytosol] + Choline [cytosol] + H+ [cytosol] + Phosphate [cytosol]
   Genes: WP_074472275.1 and WP_074472276.1 and WP_074472277.1 and WP_074472278.1

16. Chloride transport via proton antiport (2:1) (periplasm)
   H+ [cytosol] + 2 Chloride [extracellular space] ⇌ 2 Chloride [cytosol] + H+ [extracellular space]

17. Cobalt (Co+2) transport via diffusion (extracellular to cytoplasm)
   Co2+ [cytosol] ⇌ Co2+ [extracellular space]
   Genes: WP_074479032.1

18. Diacetyl transport out via proton antiport
   H+ [extracellular space] + Diacetyl [cytosol] → H+ [cytosol] + Diacetyl [extracellular space]

19. Ethanesulfonate transport via ABC system
   ATP [cytosol] + H2O [cytosol] + Ethanesulfonate [extracellular space] → ADP [cytosol] + H+ [cytosol] + Phosphate [cytosol] + Ethanesulfonate [cytosol]
   Genes: WP_074473166.1 and WP_074473511.1 and WP_074476176.1

20. Iron (II) transport via ABC system
   ATP [cytosol] + H2O [cytosol] + Fe2+ [extracellular space] → ADP [cytosol] + Fe2+ [cytosol] + H+ [cytosol] + Phosphate [cytosol]
   Genes: WP_074474535.1 and WP_083303010.1

21. Iron (III) transport via ABC system, EC 3.6.3.30
   ATP [cytosol] + H2O [cytosol] + Fe3+ [extracellular space] → ADP [cytosol] + Fe3+ [cytosol] + H+ [cytosol] + Phosphate [cytosol]
   Genes: WP_074474535.1 and WP_083303010.1

22. Ferric iron uptake, plasma membrane
   Fe3+ [extracellular space] → Fe3+ [cytosol]
   Genes: WP_074478448.1 and WP_074478450.1 and WP_074478452.1

23. D-galactose transport via ABC system, EC 3.6.3.17
   ATP [cytosol] + H2O [cytosol] + D-Galactose [extracellular space] → ADP [cytosol] + D-Galactose [cytosol] + H+ [cytosol] + Phosphate [cytosol]
   Genes: WP_074474115.1 and WP_074476765.1 and WP_074476766.1

24. D-glucose transport via ABC system, EC 3.6.3.17
   ATP [cytosol] + H2O [cytosol] + D-Glucose [extracellular space] → ADP [cytosol] + D-Glucose [cytosol] + H+ [cytosol] + Phosphate [cytosol]
   Genes: (WP_074474115.1 and WP_074476765.1 and WP_074476766.1) or (WP_074474242.1 and WP_074474243.1 and WP_074474502.1)

25. D gluconate transport via proton symport
   H+ [extracellular space] + D Gluconate [extracellular space] → H+ [cytosol] + D Gluconate [cytosol]

26. L-glutamine transport via ABC system, EC 3.6.3.21
   ATP [cytosol] + H2O [cytosol] + L-Glutamine [extracellular space] → ADP [cytosol] + L-Glutamine [cytosol] + H+ [cytosol] + Phosphate [cytosol]
   Genes: WP_074473943.1 and WP_074473944.1 and WP_074473945.1 and WP_074474060.1

27. L-glutamate transport via ABC system, EC 3.6.3.21
   ATP [cytosol] + H2O [cytosol] + L-Glutamate [extracellular space] → ADP [cytosol] + L-Glutamate [cytosol] + H+ [cytosol] + Phosphate [cytosol]
   Genes: WP_074478630.1 and WP_074478632.1

28. Glucan transport via ATP transporter
   ATP [cytosol] + H2O [cytosol] + Beta-1,3/1,4-glucan (Barley, n=6, Glc beta1->3,4 Glc) [extracellular space] → ADP [cytosol] + H+ [cytosol] + Phosphate [cytosol] + Beta-1,3/1,4-glucan (Barley, n=6, Glc beta1->3,4 Glc) [cytosol]

29. Glucan transport via ATP transporter
   ATP [cytosol] + H2O [cytosol] + Beta-1,3/1,4-glucan (Barley, n=4, Glc beta1->3,4 Glc) [extracellular space] → ADP [cytosol] + H+ [cytosol] + Phosphate [cytosol] + Beta-1,3/1,4-glucan (Barley, n=4, Glc beta1->3,4 Glc) [cytosol]

30. Glycine betaine transport via ABC system
   ATP [cytosol] + H2O [cytosol] + Glycine betaine [extracellular space] → ADP [cytosol] + Glycine betaine [cytosol] + H+ [cytosol] + Phosphate [cytosol]
   Genes: WP_074472275.1 and WP_074472276.1 and WP_074472277.1 and WP_074472278.1

31. Glycine betaine transport via proton symport, reversible
   Glycine betaine [extracellular space] + H+ [extracellular space] ⇌ Glycine betaine [cytosol] + H+ [cytosol]

32. Sn-Glycerol 3-phosphate transport via ABC system, EC 3.6.3.20
   ATP [cytosol] + H2O [cytosol] + Glycerol 3-phosphate [extracellular space] → ADP [cytosol] + Glycerol 3-phosphate [cytosol] + H+ [cytosol] + Phosphate [cytosol]
   Genes: (WP_074474133.1 and WP_074475981.1 and WP_074479115.1) or (WP_074474095.1 and WP_074474116.1 and WP_074479134.1 and WP_083302554.1)

33. Glycerol-3-phosphate : phosphate antiporter
   Phosphate [cytosol] + Glycerol 3-phosphate [extracellular space] → Glycerol 3-phosphate [cytosol] + Phosphate [extracellular space]

34. Hexadecanoate transport via proton symport
   H+ [periplasm] + Hexadecanoate (n-C16:0) [periplasm] → H+ [cytosol] + Hexadecanoate (n-C16:0) [cytosol]
   Genes: WP_074477313.1

35. Hexanesulfonate transport via ABC system
   ATP [cytosol] + H2O [cytosol] + Hexanesulfonate [extracellular space] → ADP [cytosol] + H+ [cytosol] + Phosphate [cytosol] + Hexanesulfonate [cytosol]
   Genes: WP_074473166.1 and WP_074473511.1 and WP_074476176.1

36. L histidine reversible transport via proton symport
   H+ [extracellular space] + L-Histidine [extracellular space] ⇌ H+ [cytosol] + L-Histidine [cytosol]
   Genes: WP_074472340.1

37. Isethionate transport via ABC system
   ATP [cytosol] + H2O [cytosol] + Isethionate [extracellular space] → ADP [cytosol] + H+ [cytosol] + Phosphate [cytosol] + Isethionate [cytosol]
   Genes: WP_074473166.1 and WP_074473511.1 and WP_074476176.1

38. Lactose transport via ABC system (import)
   ATP [cytosol] + H2O [cytosol] + Lactose [extracellular space] → ADP [cytosol] + H+ [cytosol] + Lactose [cytosol] + Phosphate [cytosol]
   Genes: WP_074476149.1 and WP_074476150.1 and WP_074476259.1

39. Laminoribiose transport via ABC-transporter
   ATP [cytosol] + H2O [cytosol] + Laminaribiose [extracellular space] → ADP [cytosol] + H+ [cytosol] + Phosphate [cytosol] + Laminaribiose [cytosol]
   Genes: WP_074474115.1 and WP_074476765.1 and WP_074476766.1

40. L lysine transport out via proton antiport reversible
   L-Lysine [cytosol] + H+ [extracellular space] → H+ [cytosol] + L-Lysine [extracellular space]
   Genes: WP_043962465.1

41. Maltose transport via ABC system, EC 3.6.3.19
   ATP [cytosol] + H2O [cytosol] + Maltose [extracellular space] → ADP [cytosol] + H+ [cytosol] + Maltose [cytosol] + Phosphate [cytosol]
   Genes: (WP_074474115.1 and WP_074476765.1 and WP_074476766.1) or (WP_074474242.1 and WP_074474243.1 and WP_074474502.1)

42. MALTHPabc
   ATP [cytosol] + H2O [cytosol] + Maltoheptaose [extracellular space] → ADP [cytosol] + H+ [cytosol] + Maltoheptaose [cytosol] + Phosphate [cytosol]
   Genes: WP_074474242.1 and WP_074474243.1 and WP_074474502.1

43. Maltotriose transport via ABC system, EC 3.6.3
   ATP [cytosol] + H2O [cytosol] + Maltotriose [extracellular space] → ADP [cytosol] + H+ [cytosol] + Maltotriose [cytosol] + Phosphate [cytosol]
   Genes: WP_074474115.1 and WP_074476765.1 and WP_074476766.1

44. Mannotetraose transport via ABC transporter
   ATP [cytosol] + H2O [cytosol] + Mannotetraose [extracellular space] → ADP [cytosol] + H+ [cytosol] + Phosphate [cytosol] + Mannotetraose [cytosol]

45. Melibiose transport via ABC system (import)
   ATP [cytosol] + H2O [cytosol] + Melibiose [extracellular space] → ADP [cytosol] + H+ [cytosol] + Melibiose [cytosol] + Phosphate [cytosol]
   Genes: WP_074474115.1 and WP_074476765.1 and WP_074476766.1

46. Magnesium transport via ABC system, EC 3.6.3.2
   ATP [cytosol] + H2O [cytosol] + Magnesium [extracellular space] → ADP [cytosol] + H+ [cytosol] + Magnesium [cytosol] + Phosphate [cytosol]
   Genes: WP_083302856.1

47. Magnesium transport in/out via permease (no H+)
   Magnesium [extracellular space] → Magnesium [cytosol]
   Genes: WP_074477136.1 or WP_074479032.1

48. Manganese transport in via proton symport
   H+ [extracellular space] + Mn2+ [extracellular space] → H+ [cytosol] + Mn2+ [cytosol]
   Genes: WP_074478555.1

49. Methanesulfonate transport via ABC system
   ATP [cytosol] + H2O [cytosol] + Methanesulfonate [extracellular space] → ADP [cytosol] + H+ [cytosol] + Methanesulfonate [cytosol] + Phosphate [cytosol]
   Genes: WP_074473166.1 and WP_074473511.1 and WP_074476176.1

50. Sodium proton antiporter (H:NA is 2)
   Sodium [cytosol] + 2 H+ [extracellular space] → 2 H+ [cytosol] + Sodium [extracellular space]
   Genes: WP_074479090.1

51. Nickel transport via ABC system, EC 3.6.3.24
   ATP [cytosol] + H2O [cytosol] + Nickel [extracellular space] → ADP [cytosol] + H+ [cytosol] + Nickel [cytosol] + Phosphate [cytosol]
   Genes: WP_074476129.1

52. O-antigen unit (O5) translocase
   H+ [periplasm] + Undecaprenyl diphosphate galactose-rhamnose-mannose-abequose-acetyl [cytosol] → H+ [cytosol] + Undecaprenyl diphosphate galactose-rhamnose-mannose-abequose-acetyl [periplasm]

53. O-antigen unit (O5) translocase
   Undecaprenyl diphosphate galactose-rhamnose-mannose-abequose-acetyl [periplasm] → Undecaprenyl diphosphate galactose-rhamnose-mannose-abequose-acetyl [extracellular space]

54. Pdima translocase
   Phthiocerol dimycocerosate A (Mtb) [cytosol] → Phthiocerol dimycocerosate A (Mtb) [extracellular space]

55. Phosphate transport via ABC system, EC 3.6.3.27
   ATP [cytosol] + H2O [cytosol] + Phosphate [extracellular space] → ADP [cytosol] + H+ [cytosol] + 2 Phosphate [cytosol]
   Genes: WP_074472378.1

56. L-proline transport via ABC system
   ATP [cytosol] + H2O [cytosol] + L-Proline [extracellular space] → ADP [cytosol] + H+ [cytosol] + Phosphate [cytosol] + L-Proline [cytosol]
   Genes: WP_074472275.1 and WP_074472276.1 and WP_074472277.1 and WP_074472278.1

57. Putrescine transport via ABC system, EC 3.6.3.31
   ATP [cytosol] + H2O [cytosol] + Putrescine [extracellular space] → ADP [cytosol] + H+ [cytosol] + Phosphate [cytosol] + Putrescine [cytosol]
   Genes: WP_074476781.1 and WP_074476782.1 and WP_074478800.1 and WP_083302998.1

58. D-ribose transport via ABC system, EC 3.6.3.17
   ATP [cytosol] + H2O [cytosol] + D-Ribose [extracellular space] → ADP [cytosol] + H+ [cytosol] + Phosphate [cytosol] + D-Ribose [cytosol]
   Genes: (WP_074474242.1 and WP_074474243.1 and WP_074474502.1) or (WP_074479098.1 and WP_074479099.1 and WP_074479100.1 and WP_074479101.1)

59. Sulfate transport in via proton symport
   H+ [extracellular space] + Sulfate [extracellular space] → H+ [cytosol] + Sulfate [cytosol]
   Genes: WP_074473752.1 or WP_074476503.1

60. Spermidine transport via ABC system, EC 3.6.3.31
   ATP [cytosol] + H2O [cytosol] + Spermidine [extracellular space] → ADP [cytosol] + H+ [cytosol] + Phosphate [cytosol] + Spermidine [cytosol]
   Genes: WP_074476781.1 and WP_074476782.1 and WP_074478800.1 and WP_083302998.1

61. Sulfur diffusion
   Sulfur [extracellular space] ⇌ Sulfur [cytosol]
   Genes: none (spontaneous)

62. Sucrose ABC transporter (periplasm)
   ATP [cytosol] + H2O [cytosol] + Sucrose [periplasm] → ADP [cytosol] + H+ [cytosol] + Phosphate [cytosol] + Sucrose [cytosol]
   Genes: WP_074474095.1 and WP_074477460.1 and WP_074477462.1 and WP_074477464.1

63. Sulfoacetate transport via ABC system
   ATP [cytosol] + H2O [cytosol] + Sulfoacetate [extracellular space] → ADP [cytosol] + H+ [cytosol] + Phosphate [cytosol] + Sulfoacetate [cytosol]
   Genes: WP_074473166.1 and WP_074473511.1 and WP_074476176.1

64. Taurine transport via ABC system, EC 3.6.3.36
   ATP [cytosol] + H2O [cytosol] + Taurine [extracellular space] → ADP [cytosol] + H+ [cytosol] + Phosphate [cytosol] + Taurine [cytosol]
   Genes: WP_074473166.1 and WP_074473511.1 and WP_074476176.1

65. Thymine transport inout via proton symport
   H+ [extracellular space] + Thymine [extracellular space] ⇌ H+ [cytosol] + Thymine [cytosol]

66. Trehalose  transport via ABC system
   ATP [cytosol] + H2O [cytosol] + Trehalose [extracellular space] → ADP [cytosol] + H+ [cytosol] + Phosphate [cytosol] + Trehalose [cytosol]
   Genes: WP_074474242.1 and WP_074474243.1 and WP_074474502.1

67. Uracil transport in via proton symport
   H+ [extracellular space] + Uracil [extracellular space] → H+ [cytosol] + Uracil [cytosol]
   Genes: WP_074475797.1

68. Urate permease
   H+ [extracellular space] + Urate [extracellular space] ⇌ H+ [cytosol] + Urate [cytosol]

69. Xylotriose ABC transport
   ATP [cytosol] + H2O [cytosol] + Xylotriose [extracellular space] → ADP [cytosol] + H+ [cytosol] + Phosphate [cytosol] + Xylotriose [cytosol]

70. D-xylose transport via ABC system
   ATP [cytosol] + H2O [cytosol] + D-Xylose [extracellular space] → ADP [cytosol] + H+ [cytosol] + Phosphate [cytosol] + D-Xylose [cytosol]
   Genes: (WP_074472847.1 and WP_074477187.1 and WP_074477188.1) or (WP_074474242.1 and WP_074474243.1 and WP_074474502.1)

71. Oligo-xylan ABC transport
   ATP [cytosol] + H2O [cytosol] + Xylan (4 backbone units, 1 glcur side chain) [extracellular space] → ADP [cytosol] + H+ [cytosol] + Phosphate [cytosol] + Xylan (4 backbone units, 1 glcur side chain) [cytosol]

72. Xylobiose ABC transport
   ATP [cytosol] + H2O [cytosol] + Xylobiose [extracellular space] → ADP [cytosol] + H+ [cytosol] + Phosphate [cytosol] + Xylobiose [cytosol]

73. Cadminum transport out via antiport
   Cadmium [cytosol] + H+ [extracellular space] + Potassium [extracellular space] → H+ [cytosol] + Potassium [cytosol] + Cadmium [extracellular space]
   Genes: WP_074474942.1

74. NAKtr
   Potassium [cytosol] + Sodium [extracellular space] → Sodium [cytosol] + Potassium [extracellular space]
   Genes: WP_074475633.1

75. Potassium ABC transporter, EC 3.6.3.12
   ATP [cytosol] + H2O [cytosol] + Potassium [extracellular space] → ADP [cytosol] + H+ [cytosol] + Potassium [cytosol] + Phosphate [cytosol]
   Genes: WP_074475089.1 and WP_074475090.1 and WP_074476085.1

76. Potassium transport via uniport (facilitated diffusion)
   Potassium [extracellular space] → Potassium [cytosol]
   Genes: WP_074479419.1

77. Zinc transport out via antiport
   Zinc [cytosol] + H+ [extracellular space] + Potassium [extracellular space] → H+ [cytosol] + Potassium [cytosol] + Zinc [extracellular space]
   Genes: WP_074474942.1

78. Copper transport via ABC system, EC 3.6.3.4
   ATP [cytosol] + H2O [cytosol] + Cu2+ [extracellular space] → ADP [cytosol] + Cu2+ [cytosol] + H+ [cytosol] + Phosphate [cytosol]
   Genes: WP_074475190.1

79. Copper export via ATPase, EC 3.6.3.4
   ATP [cytosol] + Cu2+ [cytosol] + H2O [cytosol] → ADP [cytosol] + H+ [cytosol] + Phosphate [cytosol] + Cu2+ [extracellular space]
   Genes: WP_074475190.1 or WP_074475377.1 or WP_083302579.1

Subsystem: Transport